A KEGG organism pathway
Organism: Corynebacterium sanguinis (Prokaryotes > Bacteria > Actinomycetota > Corynebacterium)
Derived from the reference map by orthology, which does not show that the pathway is active here.

Reaction sequence 1
1) 5-Phospho-alpha-D-ribose 1-diphosphate <=> 1-(5-Phospho-D-ribosyl)-ATP. 1-(5-Phospho-D-ribosyl)-ATP + Diphosphate <=> ATP + 5-Phospho-alpha-D-ribose 1-diphosphate (R01071, EC 2.4.2.17). Catalysed by ATP phosphoribosyltransferase: E3227_09320.
2) 1-(5-Phospho-D-ribosyl)-ATP => Phosphoribosyl-AMP. 1-(5-Phospho-D-ribosyl)-ATP + H2O <=> Phosphoribosyl-AMP + Diphosphate (R04035, EC 3.6.1.31). Catalysed by phosphoribosyl-ATP pyrophosphohydrolase: E3227_09315.
3) Phosphoribosyl-AMP => 5-(5-Phospho-D-ribosylaminoformimino)-1-(5-phosphoribosyl)-imidazole-4-carboxamide. Phosphoribosyl-AMP + H2O <=> 5-(5-Phospho-D-ribosylaminoformimino)-1-(5-phosphoribosyl)-imidazole-4-carboxamide (R04037, EC 3.5.4.19). Catalysed by phosphoribosyl-AMP cyclohydrolase: hisI (E3227_07815).
4) 5-(5-Phospho-D-ribosylaminoformimino)-1-(5-phosphoribosyl)-imidazole-4-carboxamide <=> N-(5'-Phospho-D-1'-ribulosylformimino)-5-amino-1-(5''-phospho-D-ribosyl)-4-imidazolecarboxamide (R04640, EC 5.3.1.16). Catalysed by phosphoribosyl isomerase A: priA (E3227_07800).
5) N-(5'-Phospho-D-1'-ribulosylformimino)-5-amino-1-(5''-phospho-D-ribosyl)-4-imidazolecarboxamide => D-erythro-1-(Imidazol-4-yl)glycerol 3-phosphate. N-(5'-Phospho-D-1'-ribulosylformimino)-5-amino-1-(5''-phospho-D-ribosyl)-4-imidazolecarboxamide + L-Glutamine <=> D-erythro-1-(Imidazol-4-yl)glycerol 3-phosphate + 1-(5'-Phosphoribosyl)-5-amino-4-imidazolecarboxamide + L-Glutamate (R04558, EC 4.3.2.10). Catalysed by imidazole glycerol-phosphate synthase subunit HisF: hisF (E3227_07810); imidazole glycerol-phosphate synthase subunit HisH: hisH (E3227_07795).
6) D-erythro-1-(Imidazol-4-yl)glycerol 3-phosphate => 3-(Imidazol-4-yl)-2-oxopropyl phosphate. D-erythro-1-(Imidazol-4-yl)glycerol 3-phosphate <=> 3-(Imidazol-4-yl)-2-oxopropyl phosphate + H2O (R03457, EC 4.2.1.19). Catalysed by imidazoleglycerol-phosphate dehydratase: hisB (E3227_07780).
7) 3-(Imidazol-4-yl)-2-oxopropyl phosphate <=> L-Histidinol phosphate. L-Histidinol phosphate + 2-Oxoglutarate <=> 3-(Imidazol-4-yl)-2-oxopropyl phosphate + L-Glutamate (R03243, EC 2.6.1.9). Catalysed by histidinol-phosphate aminotransferase: E3227_03530, E3227_07775.
8) L-Histidinol phosphate => L-Histidinol. L-Histidinol phosphate + H2O <=> L-Histidinol + Orthophosphate (R03013, EC 3.1.3.15). Catalysed by histidinol-phosphatase: hisN (E3227_01235).
9) L-Histidinol => L-Histidinal. L-Histidinol + NAD+ <=> L-Histidinal + NADH + H+ (R03012, EC 1.1.1.23). Catalysed by histidinol dehydrogenase: hisD (E3227_07770).
10) L-Histidinal => L-Histidine. L-Histidinal + H2O + NAD+ <=> L-Histidine + NADH + H+ (R01163, EC 1.1.1.23). Catalysed by histidinol dehydrogenase: hisD.

Reaction sequence 2 (genes listed for only part of it)
1) L-Histidine => Urocanate. L-Histidine <=> Urocanate + Ammonia (R01168, EC 4.3.1.3). Catalysed by histidine ammonia-lyase: hutH (E3227_04685).
2) Urocanate => 4-Imidazolone-5-propanoate. 4-Imidazolone-5-propanoate <=> Urocanate + H2O (R02914, EC 4.2.1.49). Catalysed by urocanate hydratase: E3227_04680.
3) 4-Imidazolone-5-propanoate => N-Formimino-L-glutamate. 4-Imidazolone-5-propanoate + H2O <=> N-Formimino-L-glutamate (R02288, EC 3.5.2.7). Catalysed by imidazolonepropionase: E3227_04675.
4) N-Formimino-L-glutamate => N-Formyl-L-glutamate. Reaction R02286. No gene is listed for this step.
5) N-Formyl-L-glutamate => L-Glutamate. Reaction R00525. No gene is listed for this step.
- Alternative to steps 4-5: N-Formimino-L-glutamate => L-Glutamate. N-Formimino-L-glutamate + H2O <=> L-Glutamate + Formamide (R02285, EC 3.5.3.8). Catalysed by formiminoglutamase: hutG (E3227_04705).

This pathway is Histidine metabolism - Corynebacterium sanguinis.
KEGG pathway csan00340
Class: Metabolism > Amino acid metabolism

Modules complete in this genome
- Histidine biosynthesis, PRPP => histidine (M00026)
- Histidine degradation, histidine => N-formiminoglutamate => glutamate (M00045)
